# Phytohormone action > auxin > perception and signal transduction > substrate adaptor of SCF ubiquitin ligase (TIR1/AFB)

Organism: Eragrostis curvula
Source: MapMan bin assignment (PLAZA 5.0)

Genes assigned to this bin (5):
EJB05_07752, EJB05_20111, EJB05_33863, EJB05_38251, EJB05_38292

Identifier: 11.2.2.1
Parent bin: Phytohormone action > auxin > perception and signal transduction
